EMBL GEMs Photobacterium ganghwense DSM 22954: Transport, Outer Membrane Porin (part 1 of 2)
Organism: Photobacterium ganghwense DSM 22954
197 reactions and 11 genes.
The model file names no subsystems; reactions are grouped by the subsystem or pathway that their identifiers have in BiGG, VMH, KEGG or MetaCyc, so a group may be only a fragment of its pathway.

1. (S)-Propane-1,2-diol transport via diffusion (extracellular to periplasm)
   (S)-Propane-1,2-diol [extracellular space] <-> (S)-Propane-1,2-diol [periplasm]
   Genes: WP_047884060.1 or WP_047884090.1 or WP_047886493.1 or WP_047887791.1

2. 23cAMP transport via diffusion (extracellular to periplasm)
   2',3'-Cyclic AMP [extracellular space] <-> 2',3'-Cyclic AMP [periplasm]
   Genes: WP_047884060.1 or WP_047884090.1 or WP_047886493.1 or WP_047887405.1 or WP_047887791.1

3. 23cCMP transport via diffusion (extracellular to periplasm)
   2',3'-Cyclic CMP [extracellular space] <-> 2',3'-Cyclic CMP [periplasm]
   Genes: WP_047884060.1 or WP_047884090.1 or WP_047886493.1 or WP_047887405.1 or WP_047887791.1

4. 23cGMP transport via diffusion (extracellular to periplasm)
   2',3'-Cyclic GMP [extracellular space] <-> 2',3'-Cyclic GMP [periplasm]
   Genes: WP_047884060.1 or WP_047884090.1 or WP_047886493.1 or WP_047887405.1 or WP_047887791.1

5. 23cUMP transport via diffusion (extracellular to periplasm)
   2',3'-Cyclic UMP [extracellular space] <-> 2',3'-Cyclic UMP [periplasm]
   Genes: WP_047884060.1 or WP_047884090.1 or WP_047886493.1 or WP_047887405.1 or WP_047887791.1

6. 3AMP transport via diffusion (extracellular to periplasm)
   3'-AMP [extracellular space] <-> 3'-AMP [periplasm]
   Genes: WP_047884060.1 or WP_047884090.1 or WP_047886493.1 or WP_047887405.1 or WP_047887791.1

7. 3CMP transport via diffusion (extracellular to periplasm)
   3'-cmp [extracellular space] <-> 3'-cmp [periplasm]
   Genes: WP_047884060.1 or WP_047884090.1 or WP_047886493.1 or WP_047887405.1 or WP_047887791.1

8. 3GMP transport via diffusion (extracellular to periplasm)
   3'-GMP [extracellular space] <-> 3'-GMP [periplasm]
   Genes: WP_047884060.1 or WP_047884090.1 or WP_047886493.1 or WP_047887405.1 or WP_047887791.1

9. LalaDgluMdap (tripeptide) transport via diffusion (extracellular to periplasm)
   L-alanine-D-glutamate-meso-2,6-diaminoheptanedioate [extracellular space] <-> L-alanine-D-glutamate-meso-2,6-diaminoheptanedioate [periplasm]
   Genes: WP_047884060.1 or WP_047884090.1 or WP_047886493.1 or WP_047887405.1 or WP_047887791.1

10. 3UMP transport via diffusion (extracellular to periplasm)
   3'-UMP [extracellular space] <-> 3'-UMP [periplasm]
   Genes: WP_047884060.1 or WP_047884090.1 or WP_047886493.1 or WP_047887405.1 or WP_047887791.1

11. 4-hydroxyphenylacetaldehyde transport via diffusion (extracellular to periplasm)
   4-Hydroxyphenylacetaldehyde [extracellular space] <-> 4-Hydroxyphenylacetaldehyde [periplasm]
   Genes: WP_047884060.1 or WP_047884090.1 or WP_047886493.1 or WP_047887405.1 or WP_047887791.1

12. LalaDgluMdapDala (pentapeptide) transport via diffusion (extracellular to periplasm)
   L-alanine-D-glutamate-meso-2,6-diaminoheptanedioate-D-alanine [extracellular space] <-> L-alanine-D-glutamate-meso-2,6-diaminoheptanedioate-D-alanine [periplasm]
   Genes: WP_047884060.1 or WP_047884090.1 or WP_047886493.1 or WP_047887405.1 or WP_047887791.1

13. 4-aminobutyrate transport via diffusion (extracellular to periplasm)
   4-Aminobutanoate [extracellular space] <-> 4-Aminobutanoate [periplasm]
   Genes: WP_047884060.1 or WP_047884090.1 or WP_047886493.1 or WP_047887405.1 or WP_047887791.1

14. Acetoacetate transport via diffusion (extracellular to periplasm)
   Acetoacetate [extracellular space] <-> Acetoacetate [periplasm]
   Genes: WP_047884060.1 or WP_047884090.1 or WP_047886493.1 or WP_047887791.1

15. Acetaldehyde transport via diffusion (extracellular to periplasm)
   Acetaldehyde [extracellular space] <-> Acetaldehyde [periplasm]
   Genes: WP_047884060.1 or WP_047884090.1 or WP_047886493.1 or WP_047887405.1 or WP_047887791.1

16. N-acetyl-D-galactosamine 1-phosphate transport via diffusion (extracellular to periplasm)
   N-Acetyl-D-galactosamine 1-phosphate [extracellular space] <-> N-Acetyl-D-galactosamine 1-phosphate [periplasm]
   Genes: WP_047884060.1 or WP_047884090.1 or WP_047886493.1 or WP_047887405.1 or WP_047887791.1

17. N-acetyl-D-glucosamine 1-phosphate transport via diffusion (extracellular to periplasm)
   N-Acetyl-D-glucosamine 1-phosphate [extracellular space] <-> N-Acetyl-D-glucosamine 1-phosphate [periplasm]
   Genes: WP_047884060.1 or WP_047884090.1 or WP_047886493.1 or WP_047887405.1 or WP_047887791.1

18. N-Acetyl-D-glucosamine transport via diffusion (extracellular to periplasm)
   N-Acetyl-D-glucosamine [extracellular space] <-> N-Acetyl-D-glucosamine [periplasm]
   Genes: WP_047884060.1 or WP_047884090.1 or WP_047886493.1 or WP_047887405.1 or WP_047887791.1

19. O-Acetyl-L-serine transport via diffusion (extracellular to periplasm)
   O-Acetyl-L-serine [extracellular space] <-> O-Acetyl-L-serine [periplasm]
   Genes: WP_047884060.1 or WP_047884090.1 or WP_047886493.1 or WP_047887405.1 or WP_047887791.1

20. Acetate transport via diffusion (extracellular to periplasm)
   Acetate [extracellular space] <-> Acetate [periplasm]
   Genes: WP_047884060.1 or WP_047884090.1 or WP_047886493.1 or WP_047887405.1 or WP_047887532.1 or WP_047887791.1

21. Adenine transport via diffusion (extracellular to periplasm)
   Adenine [extracellular space] <-> Adenine [periplasm]
   Genes: WP_047884060.1 or WP_047884090.1 or WP_047886493.1 or WP_047887405.1 or WP_047887791.1

22. Agmatine transport via diffusion (extracellular to periplasm)
   Agmatine [extracellular space] <-> Agmatine [periplasm]
   Genes: WP_047884060.1 or WP_047884090.1 or WP_047886493.1 or WP_047887405.1 or WP_047887791.1

23. D-alanyl-D-alanine (DalaDala) transport via diffusion (extracellular to periplasm)
   D-Alanyl-D-alanine [extracellular space] <-> D-Alanyl-D-alanine [periplasm]
   Genes: WP_047884060.1 or WP_047884090.1 or WP_047886493.1 or WP_047887405.1 or WP_047887791.1

24. L-alanine transport via diffusion (extracellular to periplasm)
   L-Alanine [extracellular space] <-> L-Alanine [periplasm]
   Genes: WP_047884060.1 or WP_047884090.1 or WP_047886493.1 or WP_047887405.1 or WP_047887791.1

25. AMP transport via diffusion (extracellular to periplasm)
   AMP [extracellular space] <-> AMP [periplasm]
   Genes: WP_047884060.1 or WP_047884090.1 or WP_047886493.1 or WP_047887405.1 or WP_047887791.1

26. GlcNAc-anhMurNAc transport via diffusion (extracellular to periplasm)
   N-Acetyl-D-glucosamine(anhydrous)N-Acetylmuramic acid [extracellular space] <-> N-Acetyl-D-glucosamine(anhydrous)N-Acetylmuramic acid [periplasm]
   Genes: WP_047884060.1 or WP_047884090.1 or WP_047886493.1 or WP_047887405.1 or WP_047887791.1

27. L-arabinose transport via diffusion (extracellular to periplasm)
   L-Arabinose [extracellular space] <-> L-Arabinose [periplasm]
   Genes: WP_047884060.1 or WP_047884090.1 or WP_047886493.1 or WP_047887405.1 or WP_047887791.1

28. Arbutin transport via diffusion (extracellular to periplasm)
   Arbutin [extracellular space] -> Arbutin [periplasm]
   Genes: WP_047884090.1 or WP_047886493.1 or WP_047887791.1

29. L-arginine transport via diffusion (extracellular to periplasm)
   L-Arginine [extracellular space] <-> L-Arginine [periplasm]
   Genes: WP_047884060.1 or WP_047884090.1 or WP_047886493.1 or WP_047887405.1 or WP_047887791.1

30. L-asparagine transport via diffusion (extracellular to periplasm)
   L-Asparagine [extracellular space] <-> L-Asparagine [periplasm]
   Genes: WP_047884060.1 or WP_047884090.1 or WP_047886493.1 or WP_047887405.1 or WP_047887791.1

31. Arsenite transport via diffusion (extracellular to periplasm)
   Arsenite [extracellular space] <-> Arsenite [periplasm]
   Genes: WP_047884060.1 or WP_047884090.1 or WP_047886493.1 or WP_047887405.1 or WP_047887791.1

32. L-aspartate transport via diffusion (extracellular to periplasm)
   L-Aspartate [extracellular space] <-> L-Aspartate [periplasm]
   Genes: WP_047884060.1 or WP_047884090.1 or WP_047886493.1 or WP_047887405.1 or WP_047887791.1

33. Butanesulfonate transport via diffusion (extracellular to periplasm)
   Butanesulfonate [extracellular space] <-> Butanesulfonate [periplasm]
   Genes: WP_047884060.1 or WP_047884090.1 or WP_047886493.1 or WP_047887405.1 or WP_047887532.1 or WP_047887791.1

34. Butyrate transport via diffusion (extracellular to periplasm)
   Butyrate (n-C4:0) [extracellular space] <-> Butyrate (n-C4:0) [periplasm]
   Genes: WP_047884060.1 or WP_047884090.1 or WP_047886493.1 or WP_047887405.1 or WP_047887532.1 or WP_047887791.1

35. Calcium (Ca+2) transport via diffusion (extracellular to periplasm), EC 3.6.3.8
   Calcium [extracellular space] <-> Calcium [periplasm]
   Genes: WP_047884060.1 or WP_047884090.1 or WP_047886493.1 or WP_047887405.1 or WP_047887532.1 or WP_047887791.1

36. Cadmium (Cd+2) transport via diffusion (extracellular to periplasm)
   Cadmium [extracellular space] <-> Cadmium [periplasm]
   Genes: WP_047884060.1 or WP_047884090.1 or WP_047886493.1 or WP_047887405.1 or WP_047887532.1 or WP_047887791.1

37. L-Cysteinylglycine transport via diffusion (extracellular to periplasm)
   Cys-Gly [extracellular space] <-> Cys-Gly [periplasm]
   Genes: WP_047884060.1 or WP_047884090.1 or WP_047886493.1 or WP_047887405.1 or WP_047887791.1

38. Choline transport via diffusion (extracellular to periplasm)
   Choline [extracellular space] <-> Choline [periplasm]
   Genes: WP_047884060.1 or WP_047884090.1 or WP_047886493.1 or WP_047887405.1 or WP_047887791.1

39. Chitobiose transport via diffusion (extracellular to periplasm)
   N,N'-diacetylchitobiose [extracellular space] <-> N,N'-diacetylchitobiose [periplasm]
   Genes: WP_047884090.1 or WP_047886493.1 or WP_047887791.1

40. Chloride (Cl-1) transport via diffusion (extracellular to periplasm)
   Chloride [extracellular space] <-> Chloride [periplasm]
   Genes: WP_047884060.1 or WP_047884090.1 or WP_047886493.1 or WP_047887405.1 or WP_047887532.1 or WP_047887791.1

41. CMP transport via diffusion (extracellular to periplasm)
   CMP [extracellular space] <-> CMP [periplasm]
   Genes: WP_047884060.1 or WP_047884090.1 or WP_047886493.1 or WP_047887405.1 or WP_047887791.1

42. Chloramphenicol transport via diffusion (extracellular to periplasm)
   Chloramphenicol [extracellular space] <-> Chloramphenicol [periplasm]
   Genes: WP_047884090.1 or WP_047886493.1 or WP_047887791.1

43. CO2 transport via diffusion (extracellular to periplasm)
   CO2 [extracellular space] <-> CO2 [periplasm]
   Genes: WP_047884060.1 or WP_047884090.1 or WP_047886493.1 or WP_047887405.1 or WP_047887532.1 or WP_047887791.1

44. Cobalt (Co+2) transport via diffusion (extracellular to periplasm)
   Co2+ [extracellular space] <-> Co2+ [periplasm]
   Genes: WP_047884060.1 or WP_047884090.1 or WP_047886493.1 or WP_047887405.1 or WP_047887532.1 or WP_047887791.1

45. Copper (Cu+2) transport via diffusion (extracellular to periplasm)
   Cu2+ [extracellular space] <-> Cu2+ [periplasm]
   Genes: WP_047884060.1 or WP_047884090.1 or WP_047886493.1 or WP_047887405.1 or WP_047887532.1 or WP_047887791.1

46. Cyanide transport via diffusion (extracellular to periplasm)
   Hydrogen cyanide [extracellular space] <-> Hydrogen cyanide [periplasm]
   Genes: WP_047884060.1 or WP_047884090.1 or WP_047886493.1 or WP_047887405.1 or WP_047887791.1

47. L-cysteine transport via diffusion (extracellular to periplasm)
   L-Cysteine [extracellular space] <-> L-Cysteine [periplasm]
   Genes: WP_047884060.1 or WP_047884090.1 or WP_047886493.1 or WP_047887405.1 or WP_047887791.1

48. Cytidine transport via diffusion (extracellular to periplasm)
   Cytidine [extracellular space] <-> Cytidine [periplasm]
   Genes: WP_047884060.1 or WP_047884090.1 or WP_047886493.1 or WP_047887405.1 or WP_047887791.1

49. D-Alanine transport via diffusion (extracellular to periplasm)
   D-Alanine [extracellular space] <-> D-Alanine [periplasm]
   Genes: WP_047884060.1 or WP_047884090.1 or WP_047886493.1 or WP_047887405.1 or WP_047887791.1

50. DAMP transport via diffusion (extracellular to periplasm)
   DAMP [extracellular space] <-> DAMP [periplasm]
   Genes: WP_047884060.1 or WP_047884090.1 or WP_047886493.1 or WP_047887405.1 or WP_047887791.1

51. D-arabinose transport via diffusion (extracellular to periplasm)
   D Arabinose [extracellular space] <-> D Arabinose [periplasm]
   Genes: WP_047884090.1 or WP_047884639.1 or WP_047886493.1 or WP_047887791.1

52. Decanoate transport via diffusion (extracellular to periplasm)
   Decanoate (n-C10:0) [extracellular space] <-> Decanoate (n-C10:0) [periplasm]
   Genes: WP_047884060.1 or WP_047884090.1 or WP_047886493.1 or WP_047887405.1 or WP_047887791.1

53. DCMP transport via diffusion (extracellular to periplasm)
   DCMP [extracellular space] <-> DCMP [periplasm]
   Genes: WP_047884060.1 or WP_047884090.1 or WP_047886493.1 or WP_047887405.1 or WP_047887791.1

54. 2-dehydro-3-deoxy-D-gluconate transport via diffusion (extracellular to periplasm)
   2-Dehydro-3-deoxy-D-gluconate [extracellular space] <-> 2-Dehydro-3-deoxy-D-gluconate [periplasm]
   Genes: WP_047884060.1 or WP_047884090.1 or WP_047886493.1 or WP_047887405.1 or WP_047887791.1

55. DGMP transport via diffusion (extracellular to periplasm)
   DGMP [extracellular space] <-> DGMP [periplasm]
   Genes: WP_047884060.1 or WP_047884090.1 or WP_047886493.1 or WP_047887405.1 or WP_047887791.1

56. Deoxyguanosine transport via diffusion (extracellular to periplasm)
   Deoxyguanosine [extracellular space] <-> Deoxyguanosine [periplasm]
   Genes: WP_047884060.1 or WP_047884090.1 or WP_047886493.1 or WP_047887405.1 or WP_047887791.1

57. DIMP transport via diffusion (extracellular to periplasm)
   DIMP [extracellular space] <-> DIMP [periplasm]
   Genes: WP_047884060.1 or WP_047884090.1 or WP_047886493.1 or WP_047887405.1 or WP_047887791.1

58. Deoxyinosine transport via diffusion (extracellular to periplasm)
   Deoxyinosine [extracellular space] <-> Deoxyinosine [periplasm]
   Genes: WP_047884060.1 or WP_047884090.1 or WP_047886493.1 or WP_047887405.1 or WP_047887791.1

59. D-lactate transport via diffusion (extracellular to periplasm)
   D-Lactate [extracellular space] <-> D-Lactate [periplasm]
   Genes: WP_047884060.1 or WP_047884090.1 or WP_047886493.1 or WP_047887405.1 or WP_047887791.1

60. Dimethyl sulfoxide transport via diffusion (extracellular to periplasm)
   Dimethyl sulfoxide [extracellular space] <-> Dimethyl sulfoxide [periplasm]
   Genes: WP_047884060.1 or WP_047884090.1 or WP_047886493.1 or WP_047887405.1 or WP_047887791.1

61. Dimethyl sulfide transport via diffusion (extracellular to periplasm)
   Dimethyl sulfide [extracellular space] <-> Dimethyl sulfide [periplasm]
   Genes: WP_047884060.1 or WP_047884090.1 or WP_047886493.1 or WP_047887405.1 or WP_047887791.1

62. Doxorubicin transport via diffusion (extracellular to periplasm)
   Doxorubicin [extracellular space] <-> Doxorubicin [periplasm]
   Genes: WP_047884090.1 or WP_047886493.1 or WP_047887791.1

63. DTMP transport via diffusion (extracellular to periplasm)
   DTMP [extracellular space] <-> DTMP [periplasm]
   Genes: WP_047884060.1 or WP_047884090.1 or WP_047886493.1 or WP_047887405.1 or WP_047887791.1

64. DUMP transport via diffusion (extracellular to periplasm)
   DUMP [extracellular space] <-> DUMP [periplasm]
   Genes: WP_047884060.1 or WP_047884090.1 or WP_047886493.1 or WP_047887405.1 or WP_047887791.1

65. Ethanolamine transport via diffusion (extracellular)
   Ethanolamine [extracellular space] <-> Ethanolamine [periplasm]
   Genes: WP_047884060.1 or WP_047884090.1 or WP_047886493.1 or WP_047887405.1 or WP_047887791.1

66. Ethanol transport via diffusion (extracellular to periplasm)
   Ethanol [extracellular space] <-> Ethanol [periplasm]
   Genes: WP_047884060.1 or WP_047884090.1 or WP_047886493.1 or WP_047887405.1 or WP_047887532.1 or WP_047887791.1

67. Formaldehyde transport via diffusion (extracellular to periplasm)
   Formaldehyde [extracellular space] <-> Formaldehyde [periplasm]
   Genes: WP_047884060.1 or WP_047884090.1 or WP_047886493.1 or WP_047887405.1 or WP_047887791.1

68. Iron (II) transport via diffusion (extracellular to periplasm)
   Fe2+ [extracellular space] <-> Fe2+ [periplasm]
   Genes: WP_047884060.1 or WP_047884090.1 or WP_047886493.1 or WP_047887405.1 or WP_047887532.1 or WP_047887791.1

69. Iron (III) transport via diffusion (extracellular to periplasm)
   Fe3+ [extracellular space] <-> Fe3+ [periplasm]
   Genes: WP_047884060.1 or WP_047884090.1 or WP_047886493.1 or WP_047887405.1 or WP_047887532.1 or WP_047887791.1

70. Formamide transport via diffusion extracellular to periplasm
   Formamide [extracellular space] <-> Formamide [periplasm]
   Genes: WP_047886493.1 or WP_047887791.1

71. Formate transport via diffusion (extracellular to periplasm)
   Formate [extracellular space] <-> Formate [periplasm]
   Genes: WP_047884060.1 or WP_047884090.1 or WP_047886493.1 or WP_047887405.1 or WP_047887532.1 or WP_047887791.1

72. D-fructose transport via diffusion (extracellular to periplasm)
   D-Fructose [extracellular space] <-> D-Fructose [periplasm]
   Genes: WP_047884060.1 or WP_047884090.1 or WP_047886493.1 or WP_047887405.1 or WP_047887791.1

73. Fumarate transport via diffusion (extracellular to periplasm)
   Fumarate [extracellular space] <-> Fumarate [periplasm]
   Genes: WP_047884060.1 or WP_047884090.1 or WP_047886493.1 or WP_047887405.1 or WP_047887791.1

74. Fusidic acid transport via diffusion (extracellular to periplasm)
   Fusidic acid [extracellular space] <-> Fusidic acid [periplasm]
   Genes: WP_047884090.1 or WP_047886493.1 or WP_047887791.1

75. D-glucose 1-phosphate transport via diffusion
   D-Glucose 1-phosphate [extracellular space] <-> D-Glucose 1-phosphate [periplasm]
   Genes: WP_047884060.1 or WP_047884090.1 or WP_047886493.1 or WP_047887405.1 or WP_047887791.1

76. Glycero-3-phosphocholine transport via diffusion (extracellular to periplasm)
   Sn-Glycero-3-phosphocholine [extracellular space] <-> Sn-Glycero-3-phosphocholine [periplasm]
   Genes: WP_047884060.1 or WP_047884090.1 or WP_047886493.1 or WP_047887405.1 or WP_047887791.1

77. Glycero-3-phosphoethanolamine transport via diffusion (extracellular to periplasm)
   Sn-Glycero-3-phosphoethanolamine [extracellular space] <-> Sn-Glycero-3-phosphoethanolamine [periplasm]
   Genes: WP_047884060.1 or WP_047884090.1 or WP_047886493.1 or WP_047887405.1 or WP_047887791.1

78. Glycerophoglycerol transport via diffusion (extracellular to periplasm)
   Glycerophosphoglycerol [extracellular space] <-> Glycerophosphoglycerol [periplasm]
   Genes: WP_047884060.1 or WP_047884090.1 or WP_047886493.1 or WP_047887405.1 or WP_047887791.1

79. Glycero-3-phospho-1-inositol transport via diffusion (extracellular to periplasm)
   Sn-Glycero-3-phospho-1-inositol [extracellular space] <-> Sn-Glycero-3-phospho-1-inositol [periplasm]
   Genes: WP_047884060.1 or WP_047884090.1 or WP_047886493.1 or WP_047887405.1 or WP_047887791.1

80. Glycerophosphserine transport via diffusion (extracellular to periplasm)
   Glycerophosphoserine [extracellular space] <-> Glycerophosphoserine [periplasm]
   Genes: WP_047884060.1 or WP_047884090.1 or WP_047886493.1 or WP_047887405.1 or WP_047887791.1

81. D-galactose 1-phosphate transport via diffusion (extracellular to periplasm)
   Alpha-D-Galactose 1-phosphate [extracellular space] <-> Alpha-D-Galactose 1-phosphate [periplasm]
   Genes: WP_047884060.1 or WP_047884090.1 or WP_047886493.1 or WP_047887405.1 or WP_047887791.1

82. Beta D-galactose transport via diffusion (extracellular to periplasm)
   Beta D-Galactose [extracellular space] <-> Beta D-Galactose [periplasm]
   Genes: WP_047884060.1 or WP_047884090.1 or WP_047886493.1 or WP_047887405.1 or WP_047887791.1

83. D-galactarte transport via diffusion (extracellular to periplasm)
   D-Galactarate [extracellular space] <-> D-Galactarate [periplasm]
   Genes: WP_047884060.1 or WP_047884090.1 or WP_047886493.1 or WP_047887405.1 or WP_047887791.1

84. D-galactose transport via diffusion (extracellular to periplasm)
   D-Galactose [extracellular space] <-> D-Galactose [periplasm]
   Genes: WP_047884060.1 or WP_047884090.1 or WP_047886493.1 or WP_047887405.1 or WP_047887791.1

85. Galactitol transport via diffusion (extracellular to periplasm)
   Galactitol [extracellular space] <-> Galactitol [periplasm]
   Genes: WP_047884060.1 or WP_047884090.1 or WP_047886493.1 or WP_047887405.1 or WP_047887791.1

86. D-galacturonate transport via diffusion (extracellular to periplasm)
   D-Galacturonate [extracellular space] <-> D-Galacturonate [periplasm]
   Genes: WP_047884060.1 or WP_047884090.1 or WP_047886493.1 or WP_047887405.1 or WP_047887532.1 or WP_047887791.1

87. D-gluconate transport via diffusion (extracellular to periplasm)
   D-Gluconate [extracellular space] <-> D-Gluconate [periplasm]
   Genes: WP_047884060.1 or WP_047884090.1 or WP_047886493.1 or WP_047887405.1 or WP_047887791.1

88. Glucose transport via diffusion (extracellular to periplasm)
   D-Glucose [extracellular space] <-> D-Glucose [periplasm]
   Genes: WP_047884060.1 or WP_047884090.1 or WP_047884851.1 or WP_047886493.1 or WP_047887405.1 or WP_047887791.1

89. D-glucuronate 1-phosphate transport via diffusion (extracellular to periplasm)
   D-Glucuronate 1-phosphate [extracellular space] <-> D-Glucuronate 1-phosphate [periplasm]
   Genes: WP_047884060.1 or WP_047884090.1 or WP_047886493.1 or WP_047887405.1 or WP_047887791.1

90. D-glucuronat transport via diffusion (extracellular to periplasm)
   D-Glucuronate [extracellular space] <-> D-Glucuronate [periplasm]
   Genes: WP_047884060.1 or WP_047884090.1 or WP_047886493.1 or WP_047887405.1 or WP_047887532.1 or WP_047887791.1

91. L-glutamine transport via diffusion (extracellular to periplasm)
   L-Glutamine [extracellular space] <-> L-Glutamine [periplasm]
   Genes: WP_047884060.1 or WP_047884090.1 or WP_047886493.1 or WP_047887405.1 or WP_047887791.1

92. L-glutamate transport via diffusion (extracellular to periplasm)
   L-Glutamate [extracellular space] <-> L-Glutamate [periplasm]
   Genes: WP_047884060.1 or WP_047884090.1 or WP_047886493.1 or WP_047887405.1 or WP_047887791.1

93. Glyceraldehyde transport via diffusion (extracellular to periplasm)
   D-Glyceraldehyde [extracellular space] <-> D-Glyceraldehyde [periplasm]
   Genes: WP_047884060.1 or WP_047884090.1 or WP_047886493.1 or WP_047887405.1 or WP_047887791.1

94. Glycine betaine transport via diffusion (extracellular to periplasm)
   Glycine betaine [extracellular space] <-> Glycine betaine [periplasm]
   Genes: WP_047884060.1 or WP_047884090.1 or WP_047886493.1 or WP_047887405.1 or WP_047887791.1

95. Glycerol-2-phosphate transport via diffusion (extracellular to periplasm)
   Glycerol 2-phosphate [extracellular space] <-> Glycerol 2-phosphate [periplasm]
   Genes: WP_047884060.1 or WP_047884090.1 or WP_047886493.1 or WP_047887405.1 or WP_047887791.1

96. Glycerol-3-phosphate transport via diffusion (extracellular to periplasm)
   Glycerol 3-phosphate [extracellular space] <-> Glycerol 3-phosphate [periplasm]
   Genes: WP_047884060.1 or WP_047884090.1 or WP_047886493.1 or WP_047887405.1 or WP_047887791.1

97. Glycolate transport via diffusion (extracellular to periplasm)
   Glycolate [extracellular space] <-> Glycolate [periplasm]
   Genes: WP_047884060.1 or WP_047884090.1 or WP_047886493.1 or WP_047887405.1 or WP_047887791.1